L-methionine biosynthesis via de novo pathway in Gluconobacter aidae

Class: Amino-acid biosynthesis. Proteins placed by automatic annotation (unreviewed entries).

Sub-pathway: L-homocysteine from O-succinyl-L-homoserine
Step 1 of 1. Genes: metZ (GFJ39_05040, A0A7X1VP14)
  O-succinyl-L-homoserine + hydrogen sulfide = L-homocysteine + succinate [RHEA:27826]

Sub-pathway: L-homoserine from L-aspartate
Step 1 of 3: aspartate kinase (EC 2.7.2.4). Genes: GFJ39_00940 (A0A7X1SML9)
  L-aspartate + ATP = 4-phospho-L-aspartate + ADP [RHEA:23776]
Step 2 of 3: aspartate-semialdehyde dehydrogenase (EC 1.2.1.11). Genes: asd (GFJ39_02880, A0A7X1SPW5)
  L-aspartate 4-semialdehyde + phosphate + NADP(+) = 4-phospho-L-aspartate + NADPH + H(+) [RHEA:24284]

Sub-pathway: L-methionine from L-homocysteine (MetH route)
Step 1 of 1: methionine synthase (EC 2.1.1.13). Genes: metH (GFJ39_11610, A0A7X1SRJ1)
  (6S)-5-methyl-5,6,7,8-tetrahydrofolate + L-homocysteine = (6S)-5,6,7,8-tetrahydrofolate + L-methionine [RHEA:11172]

Sub-pathway: O-acetyl-L-homoserine from L-homoserine
Step 1 of 1: homoserine O-acetyltransferase (EC 2.3.1.31). Genes: metXA (GFJ39_00070, A0A7X1SMS1)
  L-homoserine + acetyl-CoA = O-acetyl-L-homoserine + CoA [RHEA:13701]

Not placed at a step:
Other members. Genes: GFJ39_10605 (A0A7X1SRV6)
